Methane metabolism - Lentilactobacillus kefiri
KEGG pathway lkf00680
Organism: Lentilactobacillus kefiri (Prokaryotes > Bacteria > Bacilli > Lentilactobacillus)
Projected from a reference pathway through KEGG orthologs, so not all of it need apply to this organism.
Class: Metabolism > Energy metabolism

Serine biosynthesis, glycerate-3P => serine (module M00020, partly present)
(1) 3-Phospho-D-glycerate => 3-Phosphonooxypyruvate. 3-Phospho-D-glycerate + NAD+ <=> 3-Phosphonooxypyruvate + NADH + H+ (R01513, EC 1.1.1.95). Catalysed by D-3-phosphoglycerate dehydrogenase / 2-oxoglutarate reductase: DNL43_03825, DNL43_08505.
(2) 3-Phosphonooxypyruvate => O-Phospho-L-serine. O-Phospho-L-serine + 2-Oxoglutarate <=> 3-Phosphonooxypyruvate + L-Glutamate (R04173, EC 2.6.1.52). Catalysed by phosphoserine aminotransferase: DNL43_03820.
(3) O-Phospho-L-serine => L-Serine. Reaction R00582. No gene is listed for this step.

Further reactions
Glycine => L-Serine. 5,10-Methylenetetrahydrofolate + Glycine + H2O <=> Tetrahydrofolate + L-Serine (R00945, EC 2.1.2.1). Catalysed by glycine hydroxymethyltransferase: glyA (DNL43_08760).
Hydroxypyruvate => D-Glycerate. D-Glycerate + NAD+ <=> Hydroxypyruvate + NADH + H+ (R01388, EC 1.1.1.29). Catalysed by glycerate dehydrogenase: DNL43_02865.
2-Phospho-D-glycerate <=> Phosphoenolpyruvate. 2-Phospho-D-glycerate <=> Phosphoenolpyruvate + H2O (R00658, EC 4.2.1.11). Catalysed by enolase 1/2/3: eno (DNL43_11080).
Phosphoenolpyruvate => Oxaloacetate. Orthophosphate + Oxaloacetate <=> H2O + Phosphoenolpyruvate + CO2 (R00345, EC 4.1.1.31). Catalysed by phosphoenolpyruvate carboxylase: ppcA (DNL43_08575).
Acetate <=> Acetyl phosphate. ATP + Acetate <=> ADP + Acetyl phosphate (R00315, EC 2.7.2.1). Catalysed by acetate kinase: DNL43_06845, DNL43_09255.
Acetyl phosphate <=> Acetyl-CoA. Acetyl-CoA + Orthophosphate <=> CoA + Acetyl phosphate (R00230, EC 2.3.1.8). Catalysed by phosphate acetyltransferase: pta (DNL43_11030).
D-Ribulose 5-phosphate + Formaldehyde <=> D-arabino-Hex-3-ulose 6-phosphate (R05338, EC 4.1.2.43). Catalysed by 3-hexulose-6-phosphate synthase: DNL43_05240.
D-arabino-Hex-3-ulose 6-phosphate <=> D-Fructose 6-phosphate (R05339, EC 5.3.1.27). Catalysed by 6-phospho-3-hexuloisomerase: hxlB (DNL43_05245).
L-Serine => 5,10-Methylenetetrahydromethanopterin. L-Serine + 5,6,7,8-Tetrahydromethanopterin <=> 5,10-Methylenetetrahydromethanopterin + Glycine + H2O (R09099, EC 2.1.2.1). Catalysed by glycine hydroxymethyltransferase: glyA.
2-Phospho-D-glycerate <=> 3-Phospho-D-glycerate (R01518, EC 5.4.2.11). Catalysed by 2,3-bisphosphoglycerate-dependent phosphoglycerate mutase: DNL43_02320, DNL43_11525.
